TRNA-queuosine biosynthesis in Geoalkalibacter ferrihydriticus DSM 17813

Class: tRNA modification. Proteins placed by automatic annotation (unreviewed entries).

Member: tRNA-guanosine(34) preQ1 transglycosylase (EC 2.4.2.29). Genes: tgt (GFER_10660, A0A0C2EDF5), tgt (GFER_14085, A0A0C2HL74)
  7-aminomethyl-7-carbaguanine + guanosine(34) in tRNA = 7-aminomethyl-7-carbaguanosine(34) in tRNA + guanine [RHEA:24104]
Member: S-adenosylmethionine:tRNA ribosyltransferase-isomerase (EC 2.4.99.17). Genes: queA (GFER_10655, A0A0C2HUX9)
  7-aminomethyl-7-carbaguanosine(34) in tRNA + S-adenosyl-L-methionine = epoxyqueuosine(34) in tRNA + adenine + L-methionine + 2 H(+) [RHEA:32155]
Member: epoxyqueuosine reductase (EC 1.17.99.6). Genes: queH (GFER_08310, A0A0C2HJ07)
  epoxyqueuosine(34) in tRNA + AH2 = queuosine(34) in tRNA + A + H2O [RHEA:32159]
